Pathway: Biotin metabolism - Pedobacter paludisoli MW01-1-1
KEGG pathway pedm00780
Organism: Pedobacter paludisoli MW01-1-1 (Prokaryotes > Bacteria > Bacteroidota > Sphingobacteriales)
The steps and any description are KEGG's general ones. This genome's genes are matched to them by orthology.
Only part of this genome's gene assignments is listed here.
Class: Metabolism > Metabolism of cofactors and vitamins

Biotin (vitamin H or vitamin B7) is the essential cofactor of biotin-dependent carboxylases, such as pyruvate carboxylase and acetyl-CoA carboxylase. Mammals cannot synthesize biotin, while in bacteria, fungi, and plants it is synthesized from pimelate thioester through different pathways. In E. coli and many organisms, pimelate thioester is derived from malonyl-ACP. The pathway starts with the methylation to malonyl-ACP methyl ester, followed by the fatty acid chain elongation cycle to form pimeloyl-ACP methyl ester, which is then demethylated to form pimeloyl-ACP. Pimeloyl-ACP is converted to biotin through the final four steps in the biotin bicyclic ring assembly, which are conserved among biotin-producing organisms. In B. subtilis, biotin is derived from pimeloyl-ACP formed by oxidative cleavage of long-chain acyl-ACPs. Some bacteria synthesize biotin from pimeloyl-CoA derived from pimelate. Biotin is covalently attached to biotin-dependent carboxylase by biotin protein ligase, also known as holocarboxylase synthase in mammals, to form an active holocarboxylase. After degradation of the biotinylated carboxylase into biocytin, it is further degraded by biotinidase to release free biotin, which is recycled in holocarboxylase synthesis. Biotin is catabolized by beta-oxidation of the valeric acid side chain or oxidation of sulfur in the heterocyclic ring.

## Reactions
* Malonyl-[acp] methyl ester => 3-Ketoglutaryl-[acp] methyl ester. Malonyl-[acp] methyl ester + Malonyl-[acyl-carrier protein] <=> 3-Ketoglutaryl-[acp] methyl ester + CO2 + Acyl-carrier protein (R10115, EC 2.3.1.179). Catalysed by 3-oxoacyl-[acyl-carrier-protein] synthase II: fabF (ACJVDK_15820).
* Glutaryl-[acp] methyl ester => 3-Ketopimeloyl-[acp] methyl ester. Glutaryl-[acp] methyl ester + Malonyl-[acyl-carrier protein] <=> 3-Ketopimeloyl-[acp] methyl ester + CO2 + Acyl-carrier protein (R10119, EC 2.3.1.179). Catalysed by 3-oxoacyl-[acyl-carrier-protein] synthase II: fabF.
